Pathway: Folate transport and metabolism - Enterobacter cancerogenus
KEGG pathway ecan04981
Organism: Enterobacter cancerogenus (Prokaryotes > Bacteria > Enterobacteria > Enterobacter)
Projected from a reference pathway through KEGG orthologs, so not all of it need apply to this organism.
Class: Organismal Systems > Digestive system

## Genes
* CWI88_04020: 5-formyltetrahydrofolate cyclo-ligase [K01934; EC 6.3.3.2]
* CWI88_18720: type 3 dihydrofolate reductase [K00287; EC 1.5.1.3]
* CWI88_05805: serine hydroxymethyltransferase [K00600; EC 2.1.2.1]
* CWI88_04375: thymidylate synthase [K00560; EC 2.1.1.45]
* CWI88_17695: homocysteine S-methyltransferase [K00547; EC 2.1.1.10]
* CWI88_01320: methionine synthase [K00548; EC 2.1.1.13]
